Protein modification > glycosylation > N-linked glycosylation > dolichol-phosphate-linked oligosaccharide precursor assembly > alpha-1,3-glucosyltransferase (ALG8)
Lotus japonicus, MapMan bin assignment (PLAZA 5.0)

Identifier: 18.1.1.4.10
Parent bin: Protein modification > glycosylation > N-linked glycosylation > dolichol-phosphate-linked oligosaccharide precursor assembly

Genes assigned to this bin (2):
- Lj4g0023083
- Lj5g0020653
